Flp/Tad pili in Nocardia brasiliensis ATCC 700358 HUJEG-1

Genome GCF_000250675.2 (Actinomycetota); 4 of 12 orthologous groups present.

- CpaB, Flp/Tad pilus assembly protein CpaB/RcpC (COG3745): O3I_RS37620 (WP_014988291.1, 216 aa)
- CpaE, Flp/Tad pilus assembly ATPase CpaE/TadZ, contains N-terminal REC/TadZ_N domain (COG4963): O3I_RS01915 (WP_014981201.1, 368 aa)
- CpaF, Flp/Tad pilus assembly ATPase CpaF/TadA (COG4962): O3I_RS01920 (WP_014981202.1, 393 aa)
- TadB, Flp/Tad pilus assembly platform protein TadB (COG4965): O3I_RS01925 (WP_041563298.1, 263 aa)
Not found in this genome: CpaA (COG4960), CpaC (COG4964), Flp (COG3847), RcpB (COG6008), TadC (COG2064), TadD (COG5010), TadE (COG4961), TadF (COG6007)
